DTTP biosynthesis in Cladophialophora bantiana CBS 173.52

Class: Pyrimidine metabolism. Proteins placed by automatic annotation (unreviewed entries).

Member: thymidylate synthase (EC 2.1.1.45). Genes: Z519_04300 (A0A0D2HXP8)
  dUMP + (6R)-5,10-methylene-5,6,7,8-tetrahydrofolate = 7,8-dihydrofolate + dTMP [RHEA:12104]
